One subsystem of EMBL GEMs Proteiniborus ethanoligenes DSM 21650, a genome-scale metabolic model of Proteiniborus ethanoligenes DSM 21650: 4 reactions and 5 genes.
The model file names no subsystems; reactions are grouped by the subsystem or pathway that their identifiers have in BiGG, VMH, KEGG or MetaCyc, so a group may be only a fragment of its pathway.

1. Histidase r, EC 4.3.1.3
   L-Histidine → Ammonium + Urocanate  (cytosol)
   Genes: WP_091726619.1

2. Urocanase, EC 4.2.1.49
   H2O + Urocanate → 4-Imidazolone-5-propanoate  (cytosol)
   Genes: WP_091726616.1

3. Imidazolonepropionase, EC 3.5.2.7
   H2O + 4-Imidazolone-5-propanoate → H+ + N-Formimidoyl-L-glutamate  (cytosol)
   Genes: WP_091726611.1 or WP_091730953.1

4. Phosphoribosylpyrophosphate synthetase, EC 2.7.6.1
   ATP + Alpha-D-Ribose 5-phosphate ⇌ AMP + H+ + 5-Phospho-alpha-D-ribose 1-diphosphate  (cytosol)
   Genes: WP_091726367.1

Subsystem: Histidine metabolism